Riboflavin metabolism - Desulfobaculum bizertense
KEGG pathway pbiz00740
Organism: Desulfobaculum bizertense (Prokaryotes > Bacteria > Thermodesulfobacteriota > Desulfobaculum)
Genes are placed on KEGG's reference pathway by orthology. The organism may not use every step.
Class: Metabolism > Metabolism of cofactors and vitamins

Riboflavin biosynthesis, plants and bacteria, GTP => riboflavin/FMN/FAD (module M00125, partly present)
1. GTP => 2,5-Diamino-6-(5-phospho-D-ribosylamino)pyrimidin-4(3H)-one. GTP + 4 H2O <=> Formate + 2,5-Diamino-6-(5-phospho-D-ribosylamino)pyrimidin-4(3H)-one + 2 Orthophosphate (R00425, EC 3.5.4.25). Catalysed by 3,4-dihydroxy 2-butanone 4-phosphate synthase / GTP cyclohydrolase II: LWC08_13235.
2. 2,5-Diamino-6-(5-phospho-D-ribosylamino)pyrimidin-4(3H)-one => 5-Amino-6-(5'-phosphoribosylamino)uracil. 2,5-Diamino-6-(5-phospho-D-ribosylamino)pyrimidin-4(3H)-one + H2O <=> 5-Amino-6-(5'-phosphoribosylamino)uracil + Ammonia (R03459, EC 3.5.4.26). Catalysed by diaminohydroxyphosphoribosylaminopyrimidine deaminase / 5-amino-6-(5-phosphoribosylamino)uracil reductase: ribD (LWC08_13245).
3. 5-Amino-6-(5'-phosphoribosylamino)uracil => 5-Amino-6-(5'-phospho-D-ribitylamino)uracil. 5-Amino-6-(5'-phospho-D-ribitylamino)uracil + NADP+ <=> 5-Amino-6-(5'-phosphoribosylamino)uracil + NADPH + H+ (R03458, EC 1.1.1.193). Catalysed by diaminohydroxyphosphoribosylaminopyrimidine deaminase / 5-amino-6-(5-phosphoribosylamino)uracil reductase: ribD.
4. 5-Amino-6-(5'-phospho-D-ribitylamino)uracil => 5-Amino-6-(1-D-ribitylamino)uracil. Reaction R07280. No gene is listed for this step.
5. New starting compound: D-Ribulose 5-phosphate => L-3,4-Dihydroxybutan-2-one 4-phosphate. D-Ribulose 5-phosphate <=> L-3,4-Dihydroxybutan-2-one 4-phosphate + Formate (R07281, EC 4.1.99.12). Catalysed by 3,4-dihydroxy 2-butanone 4-phosphate synthase: ribB (LWC08_04620); 3,4-dihydroxy 2-butanone 4-phosphate synthase / GTP cyclohydrolase II: LWC08_13235.
6. 5-Amino-6-(1-D-ribitylamino)uracil + L-3,4-Dihydroxybutan-2-one 4-phosphate => 6,7-Dimethyl-8-(D-ribityl)lumazine. 5-Amino-6-(1-D-ribitylamino)uracil + L-3,4-Dihydroxybutan-2-one 4-phosphate <=> 6,7-Dimethyl-8-(D-ribityl)lumazine + 2 H2O + Orthophosphate (R04457, EC 2.5.1.78). Catalysed by 6,7-dimethyl-8-ribityllumazine synthase: ribE (LWC08_13230).
7. 6,7-Dimethyl-8-(D-ribityl)lumazine => Riboflavin. 2 6,7-Dimethyl-8-(D-ribityl)lumazine <=> Riboflavin + 5-Amino-6-(1-D-ribitylamino)uracil (R00066, EC 2.5.1.9). Catalysed by riboflavin synthase: LWC08_13240.
8. Riboflavin => FMN. ATP + Riboflavin <=> ADP + FMN (R00549, EC 2.7.1.26). Catalysed by riboflavin kinase / FMN adenylyltransferase: LWC08_11875.
9. FMN => FAD. ATP + FMN <=> Diphosphate + FAD (R00161, EC 2.7.7.2). Catalysed by riboflavin kinase / FMN adenylyltransferase: LWC08_11875.

Further reactions
- Dimethylallyl phosphate + Reduced FMN => Prenylated FMNH2. Dimethylallyl phosphate + Reduced FMN <=> Prenylated FMNH2 + Orthophosphate (R11225, EC 2.5.1.129). Catalysed by flavin prenyltransferase: LWC08_01110.
- Prenol => Dimethylallyl phosphate. Prenol + ATP <=> Dimethylallyl phosphate + ADP (R12897, EC 2.7.1.-). Catalysed by hydroxyethylthiazole kinase: thiM (LWC08_08190).
